Starch and sucrose metabolism - Anaerobacillus isosaccharinicus
KEGG pathway aia00500
Organism: Anaerobacillus isosaccharinicus (Prokaryotes > Bacteria > Bacilli > Anaerobacillus)
Genes are placed on KEGG's reference pathway by orthology. The organism may not use every step.
Class: Metabolism > Carbohydrate metabolism

Glycogen biosynthesis, glucose-1P => glycogen/starch (module M00854, complete in this genome):
(1) D-Glucose 1-phosphate => UDP-glucose. UTP + D-Glucose 1-phosphate <=> Diphosphate + UDP-glucose (R00289, EC 2.7.7.9). Catalysed by UTP--glucose-1-phosphate uridylyltransferase: galU (AWH56_019605), galU (AWH56_021495).
(2) UDP-glucose => Amylose. Reaction R00292. No gene is listed for this step.
(3) From the substrate of step 1: D-Glucose 1-phosphate => ADP-glucose. ATP + D-Glucose 1-phosphate <=> Diphosphate + ADP-glucose (R00948, EC 2.7.7.27). Catalysed by glucose-1-phosphate adenylyltransferase: AWH56_013455, glgD (AWH56_013460).
(4) ADP-glucose => Amylose. ADP-glucose + Amylose <=> ADP + Amylose (R02421, EC 2.4.1.21). Catalysed by starch synthase: glgA (AWH56_013465).
(5) Amylose <=> Starch (R02110, EC 2.4.1.18). Catalysed by 1,4-alpha-glucan branching enzyme: glgB (AWH56_013450); 1,4-alpha-glucan branching enzyme: AWH56_000090.

Glycogen degradation, glycogen => glucose-6P (module M00855, partly present):
(1) Starch => D-Glucose 1-phosphate. Starch + Orthophosphate <=> Amylose + D-Glucose 1-phosphate (R02111, EC 2.4.1.1). Catalysed by glycogen phosphorylase: AWH56_013470; pullulanase: pulA (AWH56_013725).
(2) D-Glucose 1-phosphate <=> D-Glucose 6-phosphate (R08639, EC 5.4.2.2). Catalysed by phosphoglucomutase: AWH56_002210.

Further reactions:
D-Glucose => D-Glucose 6-phosphate. ATP + D-Glucose <=> ADP + D-Glucose 6-phosphate (R00299, EC 2.7.1.2). Catalysed by glucokinase: AWH56_000005, AWH56_005675.
alpha,alpha-Trehalose => D-Glucose + beta-D-Glucose 1-phosphate. alpha,alpha-Trehalose + Orthophosphate <=> D-Glucose + beta-D-Glucose 1-phosphate (R02727, EC 2.4.1.64). Catalysed by alpha,alpha-trehalose phosphorylase: AWH56_004430, AWH56_012180.
beta-D-Glucose 1-phosphate <=> D-Glucose 6-phosphate (R11310, EC 5.4.2.6). Catalysed by beta-phosphoglucomutase: pgmB (AWH56_004435), pgmB (AWH56_024195).
D-Glucose 6-phosphate <=> D-Fructose 6-phosphate (R00771, EC 5.3.1.9). Catalysed by glucose-6-phosphate isomerase: AWH56_012030.
alpha,alpha-Trehalose => alpha,alpha'-Trehalose 6-phosphate. alpha,alpha-Trehalose + Protein N(pi)-phospho-L-histidine <=> alpha,alpha'-Trehalose 6-phosphate + Protein histidine (R02780, EC 2.7.1.201). Catalysed by sugar PTS system EIIA component: AWH56_012805.
Cellobiose => D-Glucose. Cellobiose + H2O <=> 2 D-Glucose (R00306, EC 3.2.1.21). Catalysed by beta-glucosidase: AWH56_021520, AWH56_021525.
Cellodextrin => Cellobiose + D-Glucose. Cellodextrin + (n-2) H2O <=> (n-2) D-Glucose + Cellobiose (R02887, EC 3.2.1.21). Catalysed by beta-glucosidase: AWH56_021520, AWH56_021525.
Starch <=> Dextrin + Maltose (R02112, EC 3.2.1.1, 3.2.1.133). Catalysed by alpha-amylase: AWH56_019195; cyclomaltodextrinase / maltogenic alpha-amylase / neopullulanase: AWH56_004930.
Maltose => D-Glucose. Maltose + H2O <=> 2 D-Glucose (R00028, EC 3.2.1.20). Catalysed by alpha-glucosidase: AWH56_015315.
Maltose => D-Glucose + beta-D-Glucose 1-phosphate. Maltose + Orthophosphate <=> D-Glucose + beta-D-Glucose 1-phosphate (R01555, EC 2.4.1.8). Catalysed by maltose phosphorylase: AWH56_024190.
Maltose => Maltose 6'-phosphate. Protein N(pi)-phospho-L-histidine + Maltose <=> Protein histidine + Maltose 6'-phosphate (R04111, EC 2.7.1.208). Catalysed by sugar PTS system EIIA component: AWH56_012805.
Dextrin => D-Glucose. Dextrin + H2O <=> D-Glucose + Dextrin (R01791, EC 3.2.1.10). Catalysed by oligo-1,6-glucosidase: AWH56_000790.
Cyclomaltodextrin => Maltodextrin. Cyclomaltodextrin + H2O <=> Maltodextrin (R03122, EC 3.2.1.54). Catalysed by cyclomaltodextrinase / maltogenic alpha-amylase / neopullulanase: AWH56_004930.
Maltodextrin => Maltose. Maltodextrin + H2O <=> Maltose (R11262, EC 3.2.1.1, 3.2.1.133). Catalysed by alpha-amylase: AWH56_019195; cyclomaltodextrinase / maltogenic alpha-amylase / neopullulanase: AWH56_004930.
Sucrose => D-Glucose + D-Fructose. Sucrose + H2O <=> D-Fructose + D-Glucose (R00801, EC 3.2.1.10, 3.2.1.20, 3.2.1.26). Catalysed by oligo-1,6-glucosidase: AWH56_000790; alpha-glucosidase: AWH56_015315; beta-fructofuranosidase: AWH56_012685, AWH56_012820.
D-Fructose => D-Fructose 6-phosphate. ATP + D-Fructose <=> ADP + D-Fructose 6-phosphate (R00760, EC 2.7.1.4). Catalysed by fructokinase: AWH56_006655.
Sucrose => Sucrose 6-phosphate. Sucrose + Protein N(pi)-phospho-L-histidine <=> Sucrose 6-phosphate + Protein histidine (R00811, EC 2.7.1.211). Catalysed by sucrose PTS system EIIBCA or EIIBC component: AWH56_012815.
Sucrose 6-phosphate => D-Fructose + D-Glucose 6-phosphate. Sucrose 6-phosphate + H2O <=> D-Fructose + D-Glucose 6-phosphate (R03921, EC 3.2.1.26). Catalysed by beta-fructofuranosidase: AWH56_012685, AWH56_012820.
Isomaltose => D-Glucose. Isomaltose + H2O <=> alpha-D-Glucose + D-Glucose (R01718, EC 3.2.1.10). Catalysed by oligo-1,6-glucosidase: AWH56_000790.
beta-D-Glucoside => D-Glucose. beta-D-Glucoside + H2O <=> D-Glucose + ROH (R03527, EC 3.2.1.21). Catalysed by beta-glucosidase: AWH56_021520, AWH56_021525.

Modules complete in this genome:
Glycogen biosynthesis, glucose-1P => glycogen/starch (M00854)
